Organism: Thioploca ingrica. Proteins placed by automatic annotation (unreviewed entries).

Member: UDP-N-acetylglucosamine diphosphorylase (EC 2.7.7.23); glucosamine-1-phosphate N-acetyltransferase (EC 2.3.1.157). Genes: glmU (THII_1765, A0A090AKA5)
  N-acetyl-alpha-D-glucosamine 1-phosphate + UTP + H(+) = UDP-N-acetyl-alpha-D-glucosamine + diphosphate [RHEA:13509]
  alpha-D-glucosamine 1-phosphate + acetyl-CoA = N-acetyl-alpha-D-glucosamine 1-phosphate + CoA + H(+) [RHEA:13725]
Member: UDP-3-O-(3-hydroxymyristoyl)glucosamine N-acyltransferase (EC 2.3.1.191). Genes: lpxD (THII_1737, A0A090AFZ9)
  a UDP-3-O-[(3R)-3-hydroxyacyl]-alpha-D-glucosamine + a (3R)-hydroxyacyl-[ACP] = a UDP-2-N,3-O-bis[(3R)-3-hydroxyacyl]-alpha-D-glucosamine + holo-[ACP] + H(+) [RHEA:53836]
Member: lipid-A-disaccharide synthase (EC 2.4.1.182). Genes: lpxB (THII_1734, A0A090BV08)
  a lipid X + a UDP-2-N,3-O-bis[(3R)-3-hydroxyacyl]-alpha-D-glucosamine = a lipid A disaccharide + UDP + H(+) [RHEA:67828]

Pathway: LPS lipid A biosynthesis (bacterial outer membrane biogenesis) in Thioploca ingrica.
